Organism: Veillonella atypica ACS-049-V-Sch6
Category: Metabolite Pathway / Metabolic
Propagated by homology from SMP0001898

Description:
Cobinamide is incorporated from the extracellular space through a transport system into the cytosol. Once inside the cytosol, cobinamide interacts with ATP through a cobinamide adenosyl transferase resulting in the release of a triphosphate and an adenosylcobinamide. The latter compound is then phosphorylated through an ATP-dependent cobinamide kinase resulting in the release of ADP, a hydrogen ion and adenosyl-cobinamide phosphate. This last compound then interacts with GTP and a hydrogen ion through a cobinamide-P guanylyltransferase resulting in the release of a pyrophosphate and an adenosylcobinamide-GDP. A dimethylbenzimidazole interacts with a nicotinate D-ribonucleotide through a nicotinate-nucleotide dimethylbenzumidazole phosphoribosyltransferase resulting in the release of a nicotinate, a hydrogen ion and an alpha-ribazole 5' phosphate. The adenosylcobinamide-GDP and the alpha-ribazole 5' phosphate interact together through a cobalamin 5' phosphate synthase resulting in the release of a hydrogen ion, a GMP and Adenosylcobalamin 5'-phosphate. The latter compound then interacts with a water molecule through an adenosylcbalamin 5' phosphate phosphatase resulting in the release of a phosphate and a coenzyme B12. Likewise a cobalamin molecule can interact with ATP through a cobalamin adenosyltransferase resulting in the release of a triphosphate and a coenzyme B12

Proteins:
Kinase; Nicotinate-nucleotide--dimethylbenzimidazole phosphoribosyltransferase; Adenosylcobinamide-GDP ribazoletransferase; Alpha-ribazole phosphatase; Cob(I)yrinic acid a,c-diamide adenosyltransferase

Genes in the diagram:
HMPREF9321_0564, fhuC, tonB, HMPREF9321_0758, HMPREF9321_1737, HMPREF9321_1736, HMPREF9321_0079, cobT, cobS, HMPREF9321_0073, cobO, isdE

Compounds and other labels in the diagram:
Adenosine diphosphate; Adenosine triphosphate; adenosylcobalamin 5'-phosphate; Adenosyl cobinamide; Adenosylcobinamide-GDP; Adenosyl cobinamide phosphate; Cobalamin; Cobinamide; coenzyme B12; Cyanocobalamin; Dimethylbenzimidazole; Ferrichrome; Guanosine triphosphate; Hydrogen Ion; N1-(5-Phospho-a-D-ribosyl)-5,6-dimethylbenzimidazole; nicotinate β-D-ribonucleotide; Nicotinic acid; Phosphate; Protein; Pyrophosphate; Triphosphate; Water

Pathway: Adenosylcobalamin Salvage from Cobinamide (SMP0457527, PW476104)